L-methionine biosynthesis via de novo pathway in Mergibacter septicus

Class: Amino-acid biosynthesis. Proteins placed by automatic annotation (unreviewed entries).

Sub-pathway: L-homoserine from L-aspartate
Step 1 of 3: aspartate kinase (EC 2.7.2.4). Genes: CEP48_03745 (A0A8E3S9V2)
  L-aspartate + ATP = 4-phospho-L-aspartate + ADP [RHEA:23776]
Step 1 of 3: aspartate kinase (EC 2.7.2.4); homoserine dehydrogenase (EC 1.1.1.3). Genes: CEP48_00530 (A0A8D4IZ48), metL (CEP48_05305, A0A8E3MGN2)
  L-aspartate + ATP = 4-phospho-L-aspartate + ADP [RHEA:23776]
  L-homoserine + NAD(+) = L-aspartate 4-semialdehyde + NADH + H(+) [RHEA:15757]
  L-homoserine + NADP(+) = L-aspartate 4-semialdehyde + NADPH + H(+) [RHEA:15761]
Step 2 of 3: aspartate-semialdehyde dehydrogenase (EC 1.2.1.11). Genes: asd (CEP48_06105, A0A8E3SC08)
  L-aspartate 4-semialdehyde + phosphate + NADP(+) = 4-phospho-L-aspartate + NADPH + H(+) [RHEA:24284]

Sub-pathway: L-methionine from L-homocysteine (MetE route)
Step 1 of 1: 5-methyltetrahydropteroyltriglutamate--homocysteine S-methyltransferase (EC 2.1.1.14). Genes: metE (CEP48_05565, A0A8D4IZW5)
  5-methyltetrahydropteroyltri-L-glutamate + L-homocysteine = tetrahydropteroyltri-L-glutamate + L-methionine [RHEA:21196]

Sub-pathway: O-acetyl-L-homoserine from L-homoserine
Step 1 of 1: homoserine O-acetyltransferase (EC 2.3.1.31). Genes: metXA (CEP48_03940, A0A8E3MGA0)
  L-homoserine + acetyl-CoA = O-acetyl-L-homoserine + CoA [RHEA:13701]
